# Photosynthesis > photophosphorylation > chlororespiration

Organism: Amborella trichopoda
Source: MapMan bin assignment (PLAZA 5.0)

Photosynthesis > photophosphorylation > chlororespiration > NADH dehydrogenase-like (NDH) complex (34):
- ATR0033G007
- ATR0073G001
- ATR0177G044
- ATR0303G003
- ATR0315G167
- ATR0317G042
- ATR0329G060
- ATR0564G040
- ATR0564G098
- ATR0564G121
- ATR0564G254
- ATR0582G017
- ATR0598G070
- ATR0618G409
- ATR0665G092
- ATR0680G092
- ATR0681G064
- ATR0681G287
- ATR0691G214
- ATR0693G221
- ATR0697G035
- ATR0697G052
- ATR0697G260
- ATR0739G128
- ATR0751G064
- ATR0752G160
- ATR0757G004
- ATR0763G194
- ATR0796G340
- ATR1088G002
- ATR1100G057
- ATR1127G111
- ATR1136G051
- ATR1136G110

Photosynthesis > photophosphorylation > chlororespiration > non-heme diiron quinol oxidase (PTOX) (1):
ATR1128G104

Identifier: 1.1.8
Parent bin: Photosynthesis > photophosphorylation
Child terms with annotated genes: Photosynthesis > photophosphorylation > chlororespiration > NADH dehydrogenase-like (NDH) complex (34); Photosynthesis > photophosphorylation > chlororespiration > non-heme diiron quinol oxidase (PTOX) (1)
